Retinol metabolism in Mycobacterium celatum
Subsystem of 28045.6 (emmamglass/ProbioticsAndWomensHealth), a genome-scale metabolic model of Mycobacterium celatum. It holds 3 reactions and 16 genes.
The model file names no subsystems; reactions are grouped by the subsystem or pathway that their identifiers have in BiGG, VMH, KEGG or MetaCyc, so a group may be only a fragment of its pathway.
Gene identifiers with a prefix, such as mxe:MYXE_21000, appear to be sequence matches in KEGG and can belong to other species.

reaction | equation | compartment | EC | gene rule | PMID
Retinol Dehydrogenase | Retinol + NAD <=> NADH + H+ + Retinal | cytosol | 1.1.1.1, 1.1.1.105 | mxe:MYXE_21000 or mpa:MAP_1613c or bde:BDP_1109 or mthn:4412656_03991 or gpo:GPOL_c28920 or mnv:MNVI_18990 or mxe:MYXE_28270 or roh:FIU89_04815 or mit:OCO_26870 or mdx:BTO20_12475 or nco:AAW31_04245 or bpe:BP0777 or mxe:MYXE_06840 or mnv:MNVI_18740 | -
Retinol: Nadp+ Oxidoreductase | NADP + Retinol <=> NADPH + H+ + Retinal | cytosol | 1.1.1.-, 1.1.1.300 | est:DN752_01525 or mrd:Mrad2831_3758 | -
rxn11894 | 9-cis-Retinol + NADP <=> 9-cis-Retinal + NADPH + H+ | cytosol | 1.1.1.- | est:DN752_01525 or mrd:Mrad2831_3758 | -

Genes: mxe:MYXE_21000, mpa:MAP_1613c, bde:BDP_1109, mthn:4412656_03991, gpo:GPOL_c28920, mnv:MNVI_18990, mxe:MYXE_28270, roh:FIU89_04815, mit:OCO_26870, mdx:BTO20_12475, nco:AAW31_04245, bpe:BP0777, mxe:MYXE_06840, mnv:MNVI_18740, est:DN752_01525, mrd:Mrad2831_3758